Protein biosynthesis > organelle machinery > plastidial ribosome > large ribosomal subunit proteome > component psRPL11
Eucalyptus grandis, MapMan bin assignment (PLAZA 5.0)

Identifier: 17.7.2.1.9
Parent bin: Protein biosynthesis > organelle machinery > plastidial ribosome > large ribosomal subunit proteome

Genes assigned to this bin (1):
- LOC104441589 (50S ribosomal protein L11, chloroplastic)
